Cell wall organisation > sporopollenin > biosynthesis > acyl-CoA synthetase (ACS5)
Cucumis sativus, MapMan bin assignment (MapMan store resource 536)

Identifier: 21.8.1.3
Parent bin: Cell wall organisation > sporopollenin > biosynthesis

Genes assigned to this bin (1):
- csav3_5g030200
